RNA processing > organelle machinery > RNA modification > C-to-U RNA editing > PPR-type RNA editing factor activities > RNA editing factor (ELI1)
Manihot esculenta, MapMan bin assignment (MapMan store resource 540)

Identifier: 16.6.2.2.4.47
Parent bin: RNA processing > organelle machinery > RNA modification > C-to-U RNA editing > PPR-type RNA editing factor activities

Genes assigned to this bin (2):
- LOC110629903 (pentatricopeptide repeat-containing protein ELI1, chloroplastic)
- manes.13g056000
